Photosynthesis > photophosphorylation > photosystem I > assembly and maintenance > assembly factor (YCF4)
Capsicum annuum, MapMan bin assignment (PLAZA 5.0)

Identifier: 1.1.4.3.4
Parent bin: Photosynthesis > photophosphorylation > photosystem I > assembly and maintenance

Genes assigned to this bin (1):
- CAN.G3.24
